Glycolysis in Wenjunlia vitaminophila

Class: Carbohydrate degradation. Proteins placed by automatic annotation (unreviewed entries).

Sub-pathway: D-glyceraldehyde 3-phosphate and glycerone phosphate from D-glucose
Step 2 of 4: glucose-6-phosphate isomerase (EC 5.3.1.9). Genes: pgi (AQ490_10460, A0A0T6LML9)
  alpha-D-glucose 6-phosphate = beta-D-fructose 6-phosphate [RHEA:11816]
Step 3 of 4: diphosphate--fructose-6-phosphate 1-phosphotransferase (EC 2.7.1.90). Genes: pfp (AQ490_16950, A0A0T6LVP6)
  beta-D-fructose 6-phosphate + diphosphate = beta-D-fructose 1,6-bisphosphate + phosphate + H(+) [RHEA:13613]
Step 3 of 4: 6-phosphofructokinase (EC 2.7.1.11). Genes: pfkA (AQ490_20795, A0A0T6LUF7), pfkA (AQ490_18935, A0A0T6LUI4)
  beta-D-fructose 6-phosphate + ATP = beta-D-fructose 1,6-bisphosphate + ADP + H(+) [RHEA:16109]
Step 4 of 4: fructose-bisphosphate aldolase (EC 4.1.2.13). Genes: AQ490_26850 (A0A0T6LQA9)
  beta-D-fructose 1,6-bisphosphate = D-glyceraldehyde 3-phosphate + dihydroxyacetone phosphate [RHEA:14729]

Sub-pathway: D-glyceraldehyde 3-phosphate from glycerone phosphate
Step 1 of 1: triose-phosphate isomerase (EC 5.3.1.1). Genes: tpiA (AQ490_03265, A0A0T6LT48)
  D-glyceraldehyde 3-phosphate = dihydroxyacetone phosphate [RHEA:18585]

Sub-pathway: pyruvate from D-glyceraldehyde 3-phosphate
Step 2 of 5: phosphoglycerate kinase (EC 2.7.2.3). Genes: pgk (AQ490_03260, A0A0T6LTA3)
  (2R)-3-phosphoglycerate + ATP = (2R)-3-phospho-glyceroyl phosphate + ADP [RHEA:14801]
Step 3 of 5: phosphoglycerate mutase (2,3-diphosphoglycerate-dependent) (EC 5.4.2.11); phosphoglycerate mutase (2,3-diphosphoglycerate-independent) (EC 5.4.2.12). Genes: gpmA (AQ490_02790, A0A0T6LYN1)
  (2R)-2-phosphoglycerate = (2R)-3-phosphoglycerate [RHEA:15901]
Step 4 of 5: phosphopyruvate hydratase (EC 4.2.1.11). Genes: eno (AQ490_23415, A0A0T6LSR5)
  (2R)-2-phosphoglycerate = phosphoenolpyruvate + H2O [RHEA:10164]
Step 5 of 5: pyruvate kinase (EC 2.7.1.40). Genes: AQ490_03100 (A0A0T6LSY2), AQ490_20800 (A0A0T6LTT2)
  pyruvate + ATP = phosphoenolpyruvate + ADP + H(+) [RHEA:18157]
